EMBL GEMs Spirosoma luteum DSM 19990: Transport
Organism: Spirosoma luteum DSM 19990
56 reactions and 32 genes.
The model file names no subsystems; reactions are grouped by the subsystem or pathway that their identifiers have in BiGG, VMH, KEGG or MetaCyc, so a group may be only a fragment of its pathway.

reaction | equation | compartment | EC | gene rule | PMID
2PGLYCt6: 2 Phosphoglycolate transport inout via proton symport | H+ [extracellular space] + 2-Phosphoglycolate [extracellular space] <=> 2-Phosphoglycolate [cytosol] + H+ [cytosol] | several | - | - | -
5MTRt2: 5 Methylthio D ribose transport inout via proton symport | 5-Methylthio-D-ribose [extracellular space] + H+ [extracellular space] <=> 5-Methylthio-D-ribose [cytosol] + H+ [cytosol] | several | - | - | -
ABTt_1: L arabinitol transport via passive diffusion | L Arabinitol [extracellular space] <=> L Arabinitol [cytosol] | several | - | - | -
ADNt2: Adenosine transport in via proton symport | Adenosine [extracellular space] + H+ [extracellular space] => Adenosine [cytosol] + H+ [cytosol] | several | - | WP_018620578.1 | -
ARBt2r: L-arabinose transport via proton symport | L-Arabinose [extracellular space] + H+ [extracellular space] <=> L-Arabinose [cytosol] + H+ [cytosol] | several | - | WP_018620511.1 | -
ASPt2r: L aspartate reversible transport via proton symport | L-Aspartate [extracellular space] + H+ [extracellular space] <=> L-Aspartate [cytosol] + H+ [cytosol] | several | - | WP_018623184.1 | -
CD2abc1: Cadmium transport out via ABC system | ATP [cytosol] + Cadmium [cytosol] + H2O [cytosol] => ADP [cytosol] + H+ [cytosol] + Phosphate [cytosol] + Cadmium [extracellular space] | several | 3.6.3.46 | WP_018621691.1 or WP_018622848.1 | -
CD2t4: Cadminum transport out via antiport | Cadmium [cytosol] + H+ [extracellular space] + Potassium [extracellular space] => H+ [cytosol] + Potassium [cytosol] + Cadmium [extracellular space] | several | - | WP_018622841.1 | -
CELLBpts_1: Cellobiose transport via PEP:Pyr PTS | Phosphoenolpyruvate [cytosol] + Cellobiose [extracellular space] => Pyruvate [periplasm] + 6pgg c [cytosol] | several | - | - | -
CITt10: Citrate transport in via Mg complex | Citrate [extracellular space] + H+ [extracellular space] + Magnesium [extracellular space] => Citrate [cytosol] + H+ [cytosol] + Magnesium [cytosol] | several | - | WP_018621029.1 | -
CITt11: Citrate transport in via Mn complex | Citrate [extracellular space] + H+ [extracellular space] + Mn2+ [extracellular space] => Citrate [cytosol] + H+ [cytosol] + Mn2+ [cytosol] | several | - | WP_018621029.1 | -
CITt12: Citrate transport in via Ni complex | Citrate [extracellular space] + H+ [extracellular space] + Nickel [extracellular space] => Citrate [cytosol] + H+ [cytosol] + Nickel [cytosol] | several | - | WP_018621029.1 | -
CITt14: Citrate transport in via Ca complex | Calcium [extracellular space] + Citrate [extracellular space] + H+ [extracellular space] => Calcium [cytosol] + Citrate [cytosol] + H+ [cytosol] | several | - | WP_018621029.1 | -
Cut1: Copper export via ATPase | ATP [cytosol] + Cu2+ [cytosol] + H2O [cytosol] => ADP [cytosol] + H+ [cytosol] + Phosphate [cytosol] + Cu2+ [extracellular space] | several | 3.6.3.4 | WP_018619819.1 or WP_018622771.1 or WP_026260769.1 | -
CYTDt2: Cytidine transport in via proton symport | Cytidine [extracellular space] + H+ [extracellular space] => Cytidine [cytosol] + H+ [cytosol] | several | - | WP_018620578.1 | -
ETHAt6: Ethanolamine transport inout via proton symport | Ethanolamine [extracellular space] + H+ [extracellular space] => Ethanolamine [cytosol] + H+ [cytosol] | several | - | WP_018622509.1 | -
FE2abc: Iron (II) transport via ABC system | ATP [cytosol] + H2O [cytosol] + Fe2+ [extracellular space] => ADP [cytosol] + Fe2+ [cytosol] + H+ [cytosol] + Phosphate [cytosol] | several | - | WP_018620996.1 | -
FEDCabc: Iron  III  dicitrate transport via ABC system | ATP [cytosol] + H2O [cytosol] + 2 Citrate [extracellular space] + Fe3+ [extracellular space] => ADP [cytosol] + 2 Citrate [cytosol] + Fe3+ [cytosol] + H+ [cytosol] + Phosphate [cytosol] | several | - | WP_018618981.1 or WP_018620850.1 | -
FUMt2r: Fumarate reversible transport via symport | Fumarate [extracellular space] + H+ [extracellular space] <=> Fumarate [cytosol] + H+ [cytosol] | several | - | WP_018619986.1 | -
GALCTNt2r: D-galactonate transport via proton symport, reversible | D-Galactonate [extracellular space] + H+ [extracellular space] <=> D-Galactonate [cytosol] + H+ [cytosol] | several | - | WP_018620686.1 or WP_018622326.1 | -
GALt2: D galactose transport in via proton symport | D-Galactose [extracellular space] + H+ [extracellular space] => D-Galactose [cytosol] + H+ [cytosol] | several | - | WP_018620511.1 or WP_018621423.1 | -
GALTpts: Galactitol transport via PEP:Pyr PTS | Phosphoenolpyruvate [cytosol] + Galactitol [extracellular space] => Galactitol 1-phosphate [cytosol] + Pyruvate [cytosol] | several | - | - | -
GALURt2r: D-galacturonate transport via proton symport, reversible | D-Galacturonate [extracellular space] + H+ [extracellular space] <=> D-Galacturonate [cytosol] + H+ [cytosol] | several | - | WP_018621228.1 or WP_018621385.1 | -
GLCNt2ir: D gluconate transport via proton symport | H+ [extracellular space] + D Gluconate [extracellular space] => H+ [cytosol] + D Gluconate [cytosol] | several | - | WP_018622584.1 | -
GLCNt2r: D-gluconate transport via proton symport, reversible | D-Gluconate [extracellular space] + H+ [extracellular space] <=> D-Gluconate [cytosol] + H+ [cytosol] | several | - | WP_018620978.1 or WP_018622584.1 | -
GLCURt2r: D-glucuronate transport via proton symport, reversible | D-Glucuronate [extracellular space] + H+ [extracellular space] <=> D-Glucuronate [cytosol] + H+ [cytosol] | several | - | WP_018621228.1 or WP_018621385.1 | -
GLUCAN2abc: Glucan transport via ATP transporter | ATP [cytosol] + H2O [cytosol] + Beta-1,3/1,4-glucan (Barley, n=6, Glc beta1->3,4 Glc) [extracellular space] => ADP [cytosol] + H+ [cytosol] + Phosphate [cytosol] + Beta-1,3/1,4-glucan (Barley, n=6, Glc beta1->3,4 Glc) [cytosol] | several | - | - | -
GLUCANabc: Glucan transport via ATP transporter | ATP [cytosol] + H2O [cytosol] + Beta-1,3/1,4-glucan (Barley, n=4, Glc beta1->3,4 Glc) [extracellular space] => ADP [cytosol] + H+ [cytosol] + Phosphate [cytosol] + Beta-1,3/1,4-glucan (Barley, n=4, Glc beta1->3,4 Glc) [cytosol] | several | - | - | -
GLUt2r: L glutamate transport via proton symport  reversible | L-Glutamate [extracellular space] + H+ [extracellular space] <=> L-Glutamate [cytosol] + H+ [cytosol] | several | - | WP_018623184.1 | -
GLUt4: Na+/glutamate symport | L-Glutamate [extracellular space] + Sodium [extracellular space] => L-Glutamate [cytosol] + Sodium [cytosol] | several | - | WP_018623184.1 | -
GLYCt1: Glycerol transport via uniport (facilitated diffusion) | Glycerol [extracellular space] => Glycerol [cytosol] | several | - | WP_018620206.1 | -
HDCAt2pp: Hexadecanoate transport via proton symport | H+ [periplasm] + Hexadecanoate (n-C16:0) [periplasm] => H+ [cytosol] + Hexadecanoate (n-C16:0) [cytosol] | several | - | WP_018618736.1 | -
HEXSabc: Hexanesulfonate transport via ABC system | ATP [cytosol] + H2O [cytosol] + Hexanesulfonate [extracellular space] => ADP [cytosol] + H+ [cytosol] + Phosphate [cytosol] + Hexanesulfonate [cytosol] | several | - | - | -
ICITt10: Isocitrate transport in via Mg complex | H+ [extracellular space] + Magnesium [extracellular space] + Isocitrate [extracellular space] => H+ [cytosol] + Isocitrate [cytosol] + Magnesium [cytosol] | several | - | WP_018621029.1 | -
INSTt2: Inositol transport in via proton symport | H+ [extracellular space] + Myo-Inositol [extracellular space] <=> H+ [cytosol] + Myo-Inositol [cytosol] | several | - | - | -
Kt1: Potassium transport via uniport (facilitated diffusion) | Potassium [extracellular space] => Potassium [cytosol] | several | - | WP_018617593.1 | -
MALt2r: L malate reversible transport via proton symport | H+ [extracellular space] + L-Malate [extracellular space] <=> H+ [cytosol] + L-Malate [cytosol] | several | - | WP_018619986.1 | -
MALTHPabc | ATP [cytosol] + H2O [cytosol] + Maltoheptaose [extracellular space] => ADP [cytosol] + H+ [cytosol] + Maltoheptaose [cytosol] + Phosphate [cytosol] | several | - | - | -
MANTTRabc: Mannotetraose transport via ABC transporter | ATP [cytosol] + H2O [cytosol] + Mannotetraose [extracellular space] => ADP [cytosol] + H+ [cytosol] + Phosphate [cytosol] + Mannotetraose [cytosol] | several | - | - | -
MGt5: Magnesium transport in/out via permease (no H+) | Magnesium [extracellular space] => Magnesium [cytosol] | several | - | WP_018619219.1 or WP_018621474.1 | -
MNLpts: Mannitol transport via PEP:Pyr PTS | Phosphoenolpyruvate [cytosol] + D-Mannitol [extracellular space] => D-Mannitol 1-phosphate [cytosol] + Pyruvate [cytosol] | several | - | - | -
MNt2: Manganese transport in via proton symport | H+ [extracellular space] + Mn2+ [extracellular space] => H+ [cytosol] + Mn2+ [cytosol] | several | - | WP_018622549.1 or WP_040586357.1 | -
PPANA: Inorganic diphosphatase (sodium translocation) | H2O [cytosol] + Sodium [cytosol] + Diphosphate [cytosol] => H+ [cytosol] + 2 Phosphate [cytosol] + Sodium [extracellular space] | several | - | WP_018622212.1 | -
RAFFINt2: Raffinose transport in via proton symport | H+ [extracellular space] + Raffinose [extracellular space] => H+ [cytosol] + Raffinose [cytosol] | several | - | - | -
SO4t2: Sulfate transport in via proton symport | H+ [extracellular space] + Sulfate [extracellular space] => H+ [cytosol] + Sulfate [cytosol] | several | - | WP_018623010.1 | -
St: Sulfur diffusion | Sulfur [extracellular space] <=> Sulfur [cytosol] | several | - | none (spontaneous) | -
THMDt2: Thymidine transport in via proton symport | H+ [extracellular space] + Thymidine [extracellular space] => H+ [cytosol] + Thymidine [cytosol] | several | - | WP_018620578.1 | -
TREpts: Trehalose transport via PEP:Pyr PTS | Phosphoenolpyruvate [cytosol] + Trehalose [extracellular space] => Pyruvate [cytosol] + Alpha,alpha'-Trehalose 6-phosphate [cytosol] | several | 2.7.1.69 | - | -
URATEt_1: Urate permease | H+ [extracellular space] + Urate [extracellular space] <=> H+ [cytosol] + Urate [cytosol] | several | - | - | -
XANt2: Xanthine transport in via proton symport | H+ [extracellular space] + Xanthine [extracellular space] => H+ [cytosol] + Xanthine [cytosol] | several | - | WP_018623217.1 | -
XYLANabc: Oligo-xylan ABC transport | ATP [cytosol] + H2O [cytosol] + Xylan (4 backbone units, 1 glcur side chain) [extracellular space] => ADP [cytosol] + H+ [cytosol] + Phosphate [cytosol] + Xylan (4 backbone units, 1 glcur side chain) [cytosol] | several | - | - | -
XYLt2: D-xylose transport in via proton symport | H+ [extracellular space] + D-Xylose [extracellular space] => H+ [cytosol] + D-Xylose [cytosol] | several | - | WP_018620511.1 | -
CITt13: Citrate transport in via Co complex | Citrate [extracellular space] + Co2+ [extracellular space] + H+ [extracellular space] => Citrate [cytosol] + Co2+ [cytosol] + H+ [cytosol] | several | - | WP_018621029.1 | -
COBALTt5: Cobalt (Co+2) transport via diffusion (extracellular to cytoplasm) | Co2+ [cytosol] <=> Co2+ [extracellular space] | several | - | WP_018621474.1 | -
CITt15: Citrate transport in via Zn complex | Citrate [extracellular space] + H+ [extracellular space] + Zinc [extracellular space] => Citrate [cytosol] + H+ [cytosol] + Zinc [cytosol] | several | - | WP_018621029.1 | -
ZN2t4: Zinc transport out via antiport | Zinc [cytosol] + H+ [extracellular space] + Potassium [extracellular space] => H+ [cytosol] + Potassium [cytosol] + Zinc [extracellular space] | several | - | WP_018622841.1 | -

Genes: WP_018620578.1, WP_018620511.1, WP_018623184.1, WP_018621691.1, WP_018622848.1, WP_018622841.1, WP_018621029.1, WP_018621474.1, WP_018619819.1, WP_018622771.1, WP_026260769.1, WP_018622509.1, WP_018620996.1, WP_018618981.1, WP_018620850.1, WP_018619986.1, WP_018620686.1, WP_018622326.1, WP_018621423.1, WP_018621228.1, WP_018621385.1, WP_018622584.1, WP_018620978.1, WP_018620206.1, WP_018618736.1, WP_018617593.1, WP_018619219.1, WP_018622549.1, WP_040586357.1, WP_018622212.1, WP_018623010.1, WP_018623217.1